Starch and sucrose metabolism - Tripterygium wilfordii (thunder duke vine)
KEGG pathway twl00500
Organism: Tripterygium wilfordii (thunder duke vine) (Eukaryotes > Plants > Eudicots > Bittersweet family)
The steps and any description are KEGG's general ones. This genome's genes are matched to them by orthology.
Class: Metabolism > Carbohydrate metabolism

Glycogen biosynthesis, glucose-1P => glycogen/starch (module M00854, complete in this genome):
(1) D-Glucose 1-phosphate => UDP-glucose. Reaction R00289. No gene is listed for this step.
(2) UDP-glucose => Amylose. UDP-glucose + Amylose <=> UDP + Amylose (R00292, EC 2.4.1.11, 2.4.1.242). Catalysed by glycogenin: 119991564.
(3) From the substrate of step 1: D-Glucose 1-phosphate => ADP-glucose. ATP + D-Glucose 1-phosphate <=> Diphosphate + ADP-glucose (R00948, EC 2.7.7.27). Catalysed by glucose-1-phosphate adenylyltransferase: 120005435, 120008889.
(4) ADP-glucose => Amylose. ADP-glucose + Amylose <=> ADP + Amylose (R02421, EC 2.4.1.21). Catalysed by starch synthase: 119993039, 120003025.
(5) Amylose <=> Starch (R02110, EC 2.4.1.18). Catalysed by 1,4-alpha-glucan branching enzyme: 119988320.

Glycogen degradation, glycogen => glucose-6P (module M00855, partly present):
(1) Starch => D-Glucose 1-phosphate. Starch + Orthophosphate <=> Amylose + D-Glucose 1-phosphate (R02111, EC 2.4.1.1). Catalysed by glycogen phosphorylase: 119993536; 4-alpha-glucanotransferase: 119995125, 120013359.
(2) D-Glucose 1-phosphate <=> D-Glucose 6-phosphate (R08639, EC 5.4.2.2). Catalysed by phosphoglucomutase: 119985679, 119998447, 120013588.

Further reactions:
- Starch => Maltodextrin. Starch + n H2O <=> (n+1) Maltodextrin (R11261, EC 3.2.1.68). Catalysed by isoamylase: 119982591.
- D-Glucose => D-Glucose 6-phosphate. ATP + D-Glucose <=> ADP + D-Glucose 6-phosphate (R00299, EC 2.7.1.1). Catalysed by hexokinase: 119986101, 119997707, 120004031, 120005880, 120007649, 120008893, 120010289, 120012324.
- alpha,alpha-Trehalose => D-Glucose. alpha,alpha-Trehalose + H2O <=> 2 D-Glucose (R00010, EC 3.2.1.28). Catalysed by alpha,alpha-trehalase: 120016681.
- D-Glucose 6-phosphate <=> D-Fructose 6-phosphate (R00771, EC 5.3.1.9). Catalysed by glucose-6-phosphate isomerase: 120000782.
- UDP-glucose + D-Glucose 6-phosphate => alpha,alpha'-Trehalose 6-phosphate. UDP-glucose + alpha-D-Glucose 6-phosphate <=> UDP + alpha,alpha'-Trehalose 6-phosphate (R02737, EC 2.4.1.15). Catalysed by trehalose 6-phosphate synthase/phosphatase: 119997523, 120001471.
- alpha,alpha'-Trehalose 6-phosphate => alpha,alpha-Trehalose. alpha,alpha'-Trehalose 6-phosphate + H2O <=> alpha,alpha-Trehalose + Orthophosphate (R02778, EC 3.1.3.12). Catalysed by trehalose 6-phosphate phosphatase: 119985603, 119985824, 119988455; trehalose 6-phosphate synthase/phosphatase: 119997523, 120001471.
- Cellobiose => D-Glucose. Cellobiose + H2O <=> 2 D-Glucose (R00306, EC 3.2.1.21). Catalysed by beta-glucosidase: 119983172, 119983482, 119989099, 119990218, 119995986, 120002977, 120006844, 120016554, 120016555; beta-glucosidase: 119988021, 120001730, 120014901.
- Cellulose => Cellodextrin. Cellulose + H2O <=> Cellulose + Cellodextrin (R11307, EC 3.2.1.4). Catalysed by endoglucanase: 119982566, 119982745, 119986154, 120007053, 120017070.
- Cellodextrin => Cellobiose + D-Glucose. Cellodextrin + (n-2) H2O <=> (n-2) D-Glucose + Cellobiose (R02887, EC 3.2.1.21). Catalysed by beta-glucosidase: 119983172, 119983482, 119989099, 119990218, 119995986, 120002977, 120006844, 120016554, 120016555; beta-glucosidase: 119988021, 120001730, 120014901.
- Cellodextrin <=> Cellobiose (R11308, EC 3.2.1.4). Catalysed by endoglucanase: 119982566, 119982745, 119986154, 120007053, 120017070.
- ADP-glucose => D-Glucose 1-phosphate. ADP-glucose + H2O <=> AMP + D-Glucose 1-phosphate (R00951, EC 3.6.1.21). Catalysed by ADP-sugar diphosphatase: 119980619.
- Starch <=> Dextrin + Maltose (R02112, EC 3.2.1.1, 3.2.1.2). Catalysed by alpha-amylase: 120009399; beta-amylase: 119987419, 120012097.
- Maltose => D-Glucose + Amylose. Amylose + n D-Glucose <=> n Maltose (R05196, EC 2.4.1.25). Catalysed by 4-alpha-glucanotransferase: 119995125, 120013359.
- Maltodextrin => Maltose. Maltodextrin + H2O <=> Maltose (R11262, EC 3.2.1.1, 3.2.1.2). Catalysed by alpha-amylase: 120009399; beta-amylase: 119987419, 120012097.
- UDP-glucose => D-Glucose 1-phosphate. UDP-glucose + H2O <=> UMP + D-Glucose 1-phosphate (R00287, EC 3.6.1.9). Catalysed by ectonucleotide pyrophosphatase/phosphodiesterase family member 1/3: 119993088, 119996780.
- UDP-glucose => Sucrose 6'-phosphate. UDP-glucose + D-Fructose 6-phosphate <=> UDP + Sucrose 6'-phosphate (R00766, EC 2.4.1.14). Catalysed by sucrose-phosphate synthase: 120011885.
- Sucrose 6'-phosphate => Sucrose. Sucrose 6'-phosphate + H2O <=> Sucrose + Orthophosphate (R00805, EC 3.1.3.24). Catalysed by sucrose-6-phosphatase: 119995245.
- Sucrose => D-Glucose + D-Fructose. Sucrose + H2O <=> D-Fructose + D-Glucose (R00801, EC 3.2.1.26). Catalysed by beta-fructofuranosidase: 119980804, 119985088, 119986486.
- D-Fructose => D-Fructose 6-phosphate. ATP + D-Fructose <=> ADP + D-Fructose 6-phosphate (R00760, EC 2.7.1.1, 2.7.1.4). Catalysed by hexokinase: 119986101, 119997707, 120004031, 120005880, 120007649, 120008893, 120010289, 120012324; fructokinase: 119980270, 119982164, 119984134, 119985097, 119995203, 120004752, 120007931.
- D-Fructose + UDP-glucose => Sucrose. UDP-glucose + D-Fructose <=> UDP + Sucrose (R00806, EC 2.4.1.13). Catalysed by sucrose synthase: 119996757, 120004142, 120005735, 120012929.
- Sucrose 6-phosphate => D-Fructose + D-Glucose 6-phosphate. Sucrose 6-phosphate + H2O <=> D-Fructose + D-Glucose 6-phosphate (R03921, EC 3.2.1.26). Catalysed by beta-fructofuranosidase: 119980804, 119985088, 119986486.
- 1,3-beta-D-Glucan => D-Glucose. 1,3-beta-D-Glucan + H2O <=> D-Glucose + 1,3-beta-D-Glucan (R00308, EC 3.2.1.39). Catalysed by glucan endo-1,3-beta-glucosidase 1/2/3: 119999050; glucan endo-1,3-beta-glucosidase 5/6: 119993753, 119997348.
- beta-D-Glucoside => D-Glucose. beta-D-Glucoside + H2O <=> D-Glucose + ROH (R03527, EC 3.2.1.21). Catalysed by beta-glucosidase: 119983172, 119983482, 119989099, 119990218, 119995986, 120002977, 120006844, 120016554, 120016555; beta-glucosidase: 119988021, 120001730, 120014901.

Modules complete in this genome:
- Glycogen biosynthesis, glucose-1P => glycogen/starch (M00854)
